alanine degradation II (to D-lactate)

Organism: Solanum lycopersicum
Source: LycoCyc Gramene table (computationally predicted pathway/genome database)

Reaction steps:
1. L-alanine + 2-oxoglutarate <=> pyruvate + L-glutamate (EC 2.6.1.2; ALANINE-AMINOTRANSFERASE-RXN)
   enzyme: alanine transaminase, encoded by SGN-U578926, SGN-U590150, SGN-U580951, SGN-U581210, SGN-U577722, SGN-U590302, SGN-U580998
2. L-glutamate + H2O + NAD+ => 2-oxoglutarate + ammonium + NADH + H+ (EC 1.4.1.2; GLUTAMATE-DEHYDROGENASE-RXN)
   enzyme: glutamate dehydrogenase (NADH-dependent), encoded by SGN-U578318, SGN-U569234, SGN-U577280, SGN-U574592
3. pyruvate + NADH + H+ <=> (R)-lactate + NAD+ (EC 1.1.1.28; DLACTDEHYDROGNAD-RXN)
   no enzyme is linked to this step in the database
   follows step 1

Genes (11): SGN-U578926, SGN-U590150, SGN-U580951, SGN-U581210, SGN-U577722, SGN-U590302, SGN-U580998, SGN-U578318, SGN-U569234, SGN-U577280, SGN-U574592

Identifier: ALACAT2-PWY
Pathway class: L-alanine Degradation
Evidence in the reference record: computational

Summary (from the reference record of this pathway):
Summary from MetaCyc: Some anaerobic bacteria can ferment amino acids. [Clostridium] propionicum can ferment L-alanine as shown in this pathway and the associated pathway link. The amino group of L-alanine is transferred to 2-oxoglutarate, resulting in the formation of pyruvate and L-glutamate. 2-oxoglutarate is regenerated by NAD-dependent glutamate dehydrogenase, producing ammonia. pyruvate is reduced to (R)-lactate ((R)-lactate), which is subsequently reduced to propanoate. Pyruvate can also be oxidized to acetate and CO2 [PMID 6586495, 12603323, 11784332]. For information about the full pathway, see L-alanine fermentation to propanoate and acetate.
